A KEGG organism pathway
Organism: Corynebacterium kutscheri (Prokaryotes > Bacteria > Actinomycetota > Corynebacterium)
Genes are placed on KEGG's reference pathway by orthology. The organism may not use every step.

Reaction sequence 1:
1) Pantothenate => D-4'-Phosphopantothenate. ATP + Pantothenate <=> ADP + D-4'-Phosphopantothenate (R03018, EC 2.7.1.33). Catalysed by type I pantothenate kinase: coaA (UL82_08060).
2) D-4'-Phosphopantothenate => (R)-4'-Phosphopantothenoyl-L-cysteine. CTP + D-4'-Phosphopantothenate + L-Cysteine <=> CMP + Diphosphate + (R)-4'-Phosphopantothenoyl-L-cysteine (R04231, EC 6.3.2.5). Catalysed by phosphopantothenoylcysteine decarboxylase / phosphopantothenate---cysteine ligase: coaBC (UL82_05625).
3) (R)-4'-Phosphopantothenoyl-L-cysteine => Pantetheine 4'-phosphate. (R)-4'-Phosphopantothenoyl-L-cysteine <=> Pantetheine 4'-phosphate + CO2 (R03269, EC 4.1.1.36). Catalysed by phosphopantothenoylcysteine decarboxylase / phosphopantothenate---cysteine ligase: coaBC.
4) Pantetheine 4'-phosphate <=> Dephospho-CoA. ATP + Pantetheine 4'-phosphate <=> Diphosphate + Dephospho-CoA (R03035, EC 2.7.7.3). Catalysed by pantetheine-phosphate adenylyltransferase: coaD (UL82_04395).
5) Dephospho-CoA => CoA. ATP + Dephospho-CoA <=> ADP + CoA (R00130, EC 2.7.1.24). Catalysed by dephospho-CoA kinase: coaE (UL82_04675).

Reaction sequence 2 (genes listed for only part of it):
1) L-Valine <=> 3-Methyl-2-oxobutanoic acid. L-Valine + 2-Oxoglutarate <=> 3-Methyl-2-oxobutanoic acid + L-Glutamate (R01214, EC 2.6.1.42). Catalysed by branched-chain amino acid aminotransferase: ilvE (UL82_07200).
2) 3-Methyl-2-oxobutanoic acid => 2-Dehydropantoate. Reaction R01226. No gene is listed for this step.
3) 2-Dehydropantoate <=> (R)-Pantoate. (R)-Pantoate + NADP+ <=> 2-Dehydropantoate + NADPH + H+ (R02472, EC 1.1.1.169). Catalysed by 2-dehydropantoate 2-reductase: panE (UL82_07905).
4) New starting compound: L-Aspartate => beta-Alanine. Reaction R00489. No gene is listed for this step.
5) (R)-Pantoate + beta-Alanine => Pantothenate. ATP + (R)-Pantoate + beta-Alanine <=> AMP + Diphosphate + Pantothenate (R02473, EC 6.3.2.1). Catalysed by pantoate--beta-alanine ligase: UL82_02600.

Further reactions:
* CoA + Apo-[acyl-carrier protein] => Acyl-carrier protein + Adenosine 3',5'-bisphosphate. CoA + Apo-[acyl-carrier protein] <=> Adenosine 3',5'-bisphosphate + Acyl-carrier protein (R01625, EC 2.7.8.7). Catalysed by holo-[acyl-carrier protein] synthase: UL82_07785.
* Pyruvate => (S)-2-Acetolactate. (S)-2-Acetolactate + CO2 <=> 2 Pyruvate (R00226, EC 2.2.1.6). Catalysed by acetolactate synthase I/II/III large subunit: ilvB (UL82_04145); acetolactate synthase I/III small subunit: ilvN (UL82_04150).
* (S)-2-Acetolactate => (R)-2,3-Dihydroxy-3-methylbutanoate. (R)-2,3-Dihydroxy-3-methylbutanoate + NADP+ <=> (S)-2-Acetolactate + NADPH + H+ (R04439, EC 1.1.1.86). Catalysed by ketol-acid reductoisomerase: ilvC (UL82_04155).
* (R)-2,3-Dihydroxy-3-methylbutanoate => 3-Methyl-2-oxobutanoic acid. (R)-2,3-Dihydroxy-3-methylbutanoate <=> 3-Methyl-2-oxobutanoic acid + H2O (R04441, EC 4.2.1.9). Catalysed by dihydroxy-acid dehydratase: ilvD (UL82_04130).
* Pantetheine => Pantetheine 4'-phosphate. ATP + Pantetheine <=> ADP + Pantetheine 4'-phosphate (R02971, EC 2.7.1.33). Catalysed by type I pantothenate kinase: coaA.
* N-((R)-Pantothenoyl)-L-cysteine => (R)-4'-Phosphopantothenoyl-L-cysteine. ATP + N-((R)-Pantothenoyl)-L-cysteine <=> ADP + (R)-4'-Phosphopantothenoyl-L-cysteine (R04391, EC 2.7.1.33). Catalysed by type I pantothenate kinase: coaA.

Name of this pathway: Pantothenate and CoA biosynthesis - Corynebacterium kutscheri
KEGG pathway cku00770
Class: Metabolism > Metabolism of cofactors and vitamins

Modules complete in this genome:
* Valine/isoleucine biosynthesis, pyruvate => valine / 2-oxobutanoate => isoleucine (M00019)
* Coenzyme A biosynthesis, pantothenate => CoA (M00120)
